γ-glutamyl cycle

Organism: Zostera marina
Source: ZmarinaCyc enzyme list, placed on PMN pathways by enzyme name (computationally predicted pathway/genome database)

Reactions in order:
1. L-cysteinylglycine + H2O => L-cysteine + glycine (EC 3.4.13.18; RXN-6622)
   no enzyme is linked to this step in the database
   follows step 5
2. 5-oxo-L-proline + 2 H2O + ATP => H+ + L-glutamate + phosphate + ADP (EC 3.5.2.9; 5-OXOPROLINASE-ATP-HYDROLYSING-RXN)
   enzyme: 5-oxoprolinase, encoded by Zosma06g24830
   follows step 6
[glutathione biosynthesis]
3. L-glutamate + L-cysteine + ATP => γ-L-glutamyl-L-cysteine + ADP + phosphate + H+ (EC 6.3.2.2; GLUTCYSLIG-RXN)
   no enzyme is linked to this step in the database
4. glycine + γ-L-glutamyl-L-cysteine + ATP => glutathione + ADP + phosphate + H+ (EC 6.3.2.3; GLUTATHIONE-SYN-RXN)
   enzyme: glutathione synthetase, encoded by Zosma02g24590
5. glutathione + a proteinogenic amino acid => an α-(γ-L-glutamyl)-L-amino acid + L-cysteinylglycine (EC 2.3.2.2; RXN-6601)
   no enzyme is linked to this step in the database
6. an α-(γ-L-glutamyl)-L-amino acid => an L-amino acid + 5-oxo-L-proline (EC 4.3.2.9; GAMMA-GLUTAMYLCYCLOTRANSFERASE-RXN)
   no enzyme is linked to this step in the database

Genes (2): Zosma06g24830, Zosma02g24590

Identifier: PWY-4041
Synonyms: glutathione metabolism
Pathway class: Reductant Biosynthesis
Sub-pathways: glutathione biosynthesis
Evidence in the reference record: computational

Summary (from the reference record of this pathway):
General background: The γ-glutamyl cycle has long been regarded as a glutathione-dependent amino acid transport system across membranes into cells such as L-cysteine, L-methionine, and L-glutamine [PMID 5274454]. Others have considered the cycle as a producer of extracellular signals, i.e. gamma-glutamyl amino acids, that are converted, for example to 5-oxoproline, which activates uptake and/or metabolism of amino acids [PMID 2575355]. In either case it has been demonstrated that the γ-glutamyl cycle links the intracellular glutathione biosynthesis and the consumption of glutathione, which represents the major thiol and reductant in eukaryotic organisms. About the pathway: The first step in the cycle comprises the formation of γ-glutamyl amino acids by cleaving the γ-peptide bond between glutamate and cysteine. The enzyme(s), i.e. γ-glutamyltransferase (GGT - syn. γ-glutamyl transpeptidase, EC 2.3.2.2) has been identified and partially characterized in Arabidopsis thaliana. It has been shown that the two identified genes encoding GGT are differentially expressed indicating variant functions in special tissues [PMID 17316175]. The following steps catalyzed by γ-glutamylcyclotransferase and 5-oxoprolinase producing 5-oxoproline and L-glutamate, respectively. Those enzymes have not yet been characterized in Arabidopsis, but have been shown to be present in plants [PMID 9601076] [PMID 7445678] [PMID 16660609] [PMID 11302195]. The final steps to close the cycle are carried out by glutamate-cysteine ligase and glutathione-synthase. The formation of the amide linkage between cycsteine and glutamate is catalyzed by the glutamate-cysteine ligase; the reaction has been regarded as rate-limiting step in the formation of glutathione and was characterized in Arabidopsis thaliana [PMID 1112810] [PMID 7937837]. Glutathione synthetase is a physiological dimer and catalyzes the ATP-dependent conversion of L-γ-glutamylcysteine to glutathione. The enzyme has been found and characterized in Arabidopsis confirming its molecular function by recombinant expressed protein and functional complementation of glutathione synthase deficient heterologous organisms [PMID 8612643] [PMID 8914526] [PMID 15302873].
